Methionine and cysteine metabolism in Lactobacillus acidipiscis ACA DC 1533
Subsystem of AGORA2 Lactobacillus acidipiscis ACA DC 1533, a genome-scale metabolic model of Lactobacillus acidipiscis ACA DC 1533, version 2.01. It holds 9 reactions and 10 genes.
Reactions are grouped by the subsystem they have in other AGORA2 strains.

reaction | equation | compartment | EC | gene rule | PMID
AHCYSNS_r: S-adenosylhomocysteine nucleosidase reversible | S-Adenosyl-L-homocysteine + H2O <=> Adenine + S-Ribosyl-L-homocysteine | cytoplasm | 3.2.2.9 | Lacidipiscis_RS03355 and Lacidipiscis_RS03355 | -
RHCCE: S-ribosylhomocysteine cleavage enzyme | S-Ribosyl-L-homocysteine => 4,5-dihydroxy-2,3-pentanedione + L-homocysteine | cytoplasm | 4.4.1.21 | Lacidipiscis_RS00060 | -
CYSTS: Cystathionine Beta-Synthase | L-homocysteine + L-serine => L-cystathionine + H2O | cytoplasm | 4.2.1.22 | Lacidipiscis_RS11450 | -
CYSTGL: Cystathionine G-Lyase | L-cystathionine + H2O => 2-Oxobutanoate + L-cysteine + Ammonium | cytoplasm | 4.4.1.1 | Lacidipiscis_RS11455 | -
CYSDS: Cysteine Desulfhydrase | L-cysteine + H2O => Hydrogen sulfide + Ammonium + Pyruvate | cytoplasm | 4.4.1.1 | Lacidipiscis_RS11455 | -
METSOXR1r: L-methionine-S-oxide reductase, reversible | L-Methionine Sulfoxide + Reduced thioredoxin <=> H2O + L-methionine + Oxidized thioredoxin | cytoplasm | 1.8.4.13, 1.8.4.14 | Lacidipiscis_RS08800 or Lacidipiscis_RS05065 | -
METAT: Methionine Adenosyltransferase | ATP + H2O + L-methionine => S-Adenosyl-L-methionine + phosphate + Diphosphate | cytoplasm | 2.5.1.6 | Lacidipiscis_RS11620 | -
SERATi: Serine acetyltransferase (EC 2.3.1.30) | Acetyl-CoA + L-serine => O-Acetyl-L-serine + CoA | cytoplasm | 2.3.1.30 | Lacidipiscis_RS11460 | -
r0060: L-Serine Ammonia-Lyase Ec:4.3.1.17 | L-serine => Ammonium + Pyruvate | cytoplasm | 4.3.1.17 | Lacidipiscis_RS00070 and Lacidipiscis_RS00065 | -